Organism: Albimonas pacifica. Proteins placed by automatic annotation (unreviewed entries).

Member: L-erythrulose-1-phosphate isomerase (EC 5.3.1.33). Genes: tpiA (SAMN05216258_11813, A0A1I3PK79)
  L-erythrulose 1-phosphate = D-erythrulose 4-phosphate [RHEA:49588]

Pathway: erythritol degradation (carbohydrate metabolism) in Albimonas pacifica.
